Organism: Theobroma cacao

Inferred computationally, by protein orthology, from the curated rice pathway; names of forms and residue numbers follow that pathway's proteins.

Steps (the source gives no order; links and order are inferred where one step's product is used by another):

1. DWARF3 (D3) [nucleoplasm]->D53/D3 complex [nucleoplasm]
Inputs: Homologues of DWARF3 (D3) + Homologues of DWARF53 (D53)
Outputs: D53/D3 complex
Compartment: nucleoplasm
Where:
  Homologues of DWARF3 (D3) = any of TCM_001714, TCM_029690
  Homologues of DWARF53 (D53) = any of TCM_042492, TCM_041606
  D53/D3 complex = complex of Homologues of DWARF3 (D3), Homologues of DWARF53 (D53)
Follows, from another pathway: Expression of DWARF3
Next: step 2

2. Formation of D53 repressor complex
Inputs: D53/D3 complex + TPL/TPR
Outputs: D3/D53/TPR:TPL complex
Compartment: nucleoplasm
Where:
  TPL/TPR = any of Homologues of TPL/TPR1 (Os01g0254100), TCM_025381, Homologues of TPR3 (LOC_Os03g14980)
  Homologues of TPL/TPR1 (Os01g0254100) = any of TCM_026703, TCM_026702, TCM_021273, TCM_026706
  Homologues of TPR3 (LOC_Os03g14980) = any of TCM_036963, TCM_036961, TCM_027304, TCM_027305
  D3/D53/TPR:TPL complex = complex of TPL/TPR, D53/D3 complex

3. Strigolactone (SL) binds to its receptor D14
Inputs: TCM_034711 + strigolactone
Outputs: Strigolactone D14 complex
Compartment: nucleoplasm
Where:
  Strigolactone D14 complex = complex of strigolactone, TCM_034711

4. proteosome mediated degradation of D53
Inputs: D53/Ubiquitination complex
Outputs: proteosome mediated degraded D53
Compartment: nucleoplasm
Where:
  D53/Ubiquitination complex = complex of Homologues of DWARF3 (D3), Homologues of DWARF53 (D53), Ubiquitination complex, Ghost homologue of E2

5. Transcription of IPA1
Outputs: TCM_024873
Compartment: nucleoplasm
Inhibitors (-): Homologues of DWARF53 (D53)

Members (sub-pathways included) (19): TCM_001714, TCM_004236, TCM_005633, TCM_021273, TCM_024873, TCM_025381, TCM_026702, TCM_026703, TCM_026706, TCM_027304, TCM_027305, TCM_029690, TCM_034711, TCM_036961, TCM_036963, TCM_037195, TCM_037310, TCM_041606, TCM_042492

Name of the pathway: Strigolactone signaling
Plant Reactome R-TCA-5654828; GO: response to strigolactone (GO:1902347)

Parent pathway: Hormone signaling, transport, and metabolism; Shoot gravitropism: development, growth, and architecture of shoot in response to gravity
Sub-pathways:
- Strigolactone biosynthesis